AGPAT2
Organism: Homo sapiens
Evidence: text mining, prediction, high-throughput screens or automatic expansion of pathway diagrams; not curated as such by hand
Identifier: O15120
Protein name: 1-acyl-sn-glycerol-3-phosphate acyltransferase beta

Text-mined or predicted regulation:
1. Transcription factors without a cited paper, each regulates transcription of AGPAT2: CEBPA [ARACNe-GTEx, PAZAR, DoRothEA confidence D]; CTCF, EGR1, ETS1, FOS, FOXA1, GATA2, GATA3, HNF4A, SPI1, STAT1 [PAZAR, DoRothEA confidence D]; E2F4 [JASPAR, PAZAR, DoRothEA confidence C]; ESR1, TFAP2C [ENCODE-proximal, PAZAR, DoRothEA confidence D]; HHEX, KDM5B, KLF5, MBD3, MYNN, NEUROD1, NR2F1, NR5A2, SREBF2, ZBTB7A, ZHX1 [ReMap, DoRothEA confidence D]; TFAP2A [ENCODE-proximal]; ZEB1 [ARACNe-GTEx, ReMap, DoRothEA confidence C]; ZNF263 [PAZAR, ReMap, DoRothEA confidence B]